Organism: Zygosaccharomyces mellis. Proteins placed by automatic annotation (unreviewed entries).

Other members. Genes: AIM22 (ZYGM_004917, A0A4C2E4E0)

Pathway: protein lipoylation via exogenous pathway (protein modification) in Zygosaccharomyces mellis.
